Reactions with no subsystem in Flavobacteriaceae bacterium 3519-10 (part 2 of 2)
Subsystem of KBase model GCF_000023725.1, a genome-scale metabolic model of Flavobacteriaceae bacterium 3519-10. It holds 193 reactions and 159 genes.

- NADPH + H+ + 10-methyl-3-oxo-dodecanoyl-ACP <-> NADP + 10-methyl-3-hydroxy-dodecanoyl-ACP in the cytosol. 10-methyl-3-oxo-dodecanoyl-ACP:NADP+ oxidoreductase (EC 1.1.1.0), encoded by FIC_RS04760 and FIC_RS05980 and FIC_RS12680 and FIC_RS11130 and FIC_RS05825 and FIC_RS05380.
- 10-methyl-3-hydroxy-dodecanoyl-ACP -> H2O + 10-methyl-trans-dodec-2-enoyl-ACP in the cytosol. 10-methyl-3-hydroxy-dodecanoyl-ACP hydro-lyase (EC 4.2.1.0), no gene assigned.
- NADH + H+ + 10-methyl-trans-dodec-2-enoyl-ACP -> NAD + 10-methyl-dodecanoyl-ACP in the cytosol. 10-methyl-trans-dodec-2-enoyl-ACP:NAD+ oxidoreductase (A-specific) (EC 1.3.1.0), encoded by FIC_RS11815.
- Malonyl-acyl-carrierprotein- + 10-methyl-dodecanoyl-ACP -> CO2 + ACP + 12-methyl-3-oxo-tetra-decanoyl-ACP in the cytosol. 10-methyl-dodecanoyl-ACP:malonyl-[acyl-carrier-protein] C-acyltransferase (decarboxylating) (EC 2.3.1.0), encoded by FIC_RS02480 and FIC_RS11320 and FIC_RS06845.
- NADPH + H+ + 12-methyl-3-oxo-tetra-decanoyl-ACP <-> NADP + 12-methyl-3-hydroxy-tetra-decanoyl-ACP in the cytosol. 12-methyl-3-oxo-tetra-decanoyl-ACP:NADP+ oxidoreductase (EC 1.1.1.0), encoded by FIC_RS04760 and FIC_RS05980 and FIC_RS12680 and FIC_RS11130 and FIC_RS05825 and FIC_RS05380.
- 12-methyl-3-hydroxy-tetra-decanoyl-ACP -> H2O + 12-methyl-trans-tetra-dec-2-enoyl-ACP in the cytosol. 12-methyl-3-hydroxy-tetra-decanoyl-ACP hydro-lyase (EC 4.2.1.0), no gene assigned.
- NADH + H+ + 12-methyl-trans-tetra-dec-2-enoyl-ACP -> NAD + 12-methyl-tetra-decanoyl-ACP in the cytosol. 12-methyl-trans-tetra-dec-2-enoyl-ACP:NAD+ oxidoreductase (A-specific) (EC 1.3.1.0), encoded by FIC_RS11815.
- Malonyl-acyl-carrierprotein- + 12-methyl-tetra-decanoyl-ACP -> CO2 + ACP + 14-methyl-3-oxo-hexa-decanoyl-ACP in the cytosol. 12-methyl-tetra-decanoyl-ACP:malonyl-[acyl-carrier-protein] C-acyltransferase (decarboxylating) (EC 2.3.1.0), encoded by FIC_RS02480 and FIC_RS11320 and FIC_RS06845.
- NADPH + H+ + 14-methyl-3-oxo-hexa-decanoyl-ACP <-> NADP + 14-methyl-3-hydroxy-hexa-decanoyl-ACP in the cytosol. 14-methyl-3-oxo-hexa-decanoyl-ACP:NADP+ oxidoreductase (EC 1.1.1.0), encoded by FIC_RS04760 and FIC_RS05980 and FIC_RS12680 and FIC_RS11130 and FIC_RS05825 and FIC_RS05380.
- 14-methyl-3-hydroxy-hexa-decanoyl-ACP -> H2O + 14-methyl-trans-hexa-dec-2-enoyl-ACP in the cytosol. 14-methyl-3-hydroxy-hexa-decanoyl-ACP hydro-lyase (EC 4.2.1.0), no gene assigned.
- NADH + H+ + 14-methyl-trans-hexa-dec-2-enoyl-ACP -> NAD + 14-methyl-hexa-decanoyl-ACP in the cytosol. 14-methyl-trans-hexa-dec-2-enoyl-ACP:NAD+ oxidoreductase (A-specific) (EC 1.3.1.0), encoded by FIC_RS11815.
- 24 UDP-N-acetylglucosamine + Anteisoheptadecanoyllipoteichoic acid (n=24), linked, unsubstituted <-> 24 UDP + Anteisoheptadecanoyllipoteichoic acid (n=24), linked, N-acetyl-D-glucosamine in the cytosol. anteisoheptadecanoyl-lipoteichoic acid synthesis (n=24), linked, N-acetylglucosamine substituted (EC 2.7.8.-), encoded by FIC_RS09535 and FIC_RS00915.
- Citrate <-> Isocitrate in the cytosol. citrate hydroxymutase (EC 4.2.1.3), encoded by FIC_RS00790.
- -> DNA replication in the cytosol. DNA replication, encoded by FIC_RS04565 and FIC_RS04410 and FIC_RS06820 and FIC_RS06545 and FIC_RS02595 and FIC_RS06380 and FIC_RS05275 and FIC_RS08300 and FIC_RS08185 and FIC_RS06385 and FIC_RS06150 and FIC_RS07480 and FIC_RS06910 and FIC_RS07300 and FIC_RS01275 and FIC_RS03965 and FIC_RS07700 and FIC_RS06895 and FIC_RS00885.
- H2O + gly-asp-L <-> Glycine + L-Aspartate in the cytosol. aminopeptidase (EC 3.4.13.18), encoded by FIC_RS06675 or FIC_RS06915 or FIC_RS07765 or (FIC_RS07305 and FIC_RS06840) or (FIC_RS07305 and FIC_RS06840).
- H2O + Gly-Phe <-> Glycine + L-Phenylalanine in the cytosol. Gly-Phe aminopeptidase (EC 3.4.11.2), encoded by FIC_RS06675 or FIC_RS06915 or FIC_RS07765 or (FIC_RS07305 and FIC_RS06840) or (FIC_RS07305 and FIC_RS06840).
- H2O + L-alanylglycine <-> Glycine + L-Alanine in the cytosol. aminopeptidase (EC 3.4.13.18), encoded by FIC_RS06675 or FIC_RS06915 or FIC_RS07765 or (FIC_RS07305 and FIC_RS06840) or (FIC_RS07305 and FIC_RS06840).
- H2O + Gly-Tyr <-> Glycine + L-Tyrosine in the cytosol. Gly-Try aminopeptidase (EC 3.4.11.2), encoded by FIC_RS06675 or FIC_RS06915 or FIC_RS07765 or (FIC_RS07305 and FIC_RS06840) or (FIC_RS07305 and FIC_RS06840).
- H2O + Gly-Gln <-> Glycine + L-Glutamine in the cytosol. aminopeptidase (EC 3.4.13.18), encoded by FIC_RS06675 or FIC_RS06915 or FIC_RS07765 or (FIC_RS07305 and FIC_RS06840) or (FIC_RS07305 and FIC_RS06840).
- H2O + Gly-Cys <-> Glycine + L-Cysteine in the cytosol. Gly-Cys aminopeptidase (EC 3.4.11.2), encoded by FIC_RS06675 or FIC_RS06915 or FIC_RS07765 or (FIC_RS07305 and FIC_RS06840) or (FIC_RS07305 and FIC_RS06840).
- H2O + gly-glu-L <-> L-Glutamate + Glycine in the cytosol. methionyl aminopeptidase, encoded by FIC_RS06675 or FIC_RS06915 or FIC_RS07765 or (FIC_RS07305 and FIC_RS06840) or (FIC_RS07305 and FIC_RS06840).
- ATP + L-Glutamate + 10-Formyltetrahydrofolate -> ADP + Phosphate + H+ + 10-Formyl-THF-L-glutamate in the cytosol. 10-Formyltetrahydrofolate:L-glutamate ligase (ADP-forming) (EC 6.3.2.12, 6.3.2.17), encoded by FIC_RS00205.
- H2O + ala-L-glu-L <-> L-Glutamate + L-Alanine in the cytosol. methionyl aminopeptidase, encoded by FIC_RS06675 or FIC_RS06915 or FIC_RS07765 or (FIC_RS07305 and FIC_RS06840) or (FIC_RS07305 and FIC_RS06840).
- 2-Oxoglutarate + 4-Hydroxy-L-glutamate <-> L-Glutamate + 4-Hydroxy-2-oxoglutarate in the cytosol. 4-Hydroxy-L-glutamate:2-oxoglutarate aminotransferase (EC 2.6.1.23), encoded by FIC_RS10760 and FIC_RS06730 and FIC_RS04540 and FIC_RS07145.
- L-Glutamate + H+ + L-3-Cyanoalanine -> H2O + CO2 + gamma-Glutamyl-3-aminopropiononitrile in the cytosol. gamma-glutamyltranspeptidase family protein (EC 2.3.2.2), encoded by FIC_RS07535.
- H2O + ala-L-Thr-L <-> L-Alanine + L-Threonine in the cytosol. methionyl aminopeptidase, encoded by FIC_RS06675 or FIC_RS06915 or FIC_RS07765 or (FIC_RS07305 and FIC_RS06840) or (FIC_RS07305 and FIC_RS06840).
- H2O + Ala-Gln <-> L-Alanine + L-Glutamine in the cytosol. aminopeptidase (EC 3.4.13.18), encoded by FIC_RS06675 or FIC_RS06915 or FIC_RS07765 or (FIC_RS07305 and FIC_RS06840) or (FIC_RS07305 and FIC_RS06840).
- H2O + ala-L-asp-L <-> L-Alanine + L-Aspartate in the cytosol. aminopeptidase (EC 3.4.13.18), encoded by FIC_RS06675 or FIC_RS06915 or FIC_RS07765 or (FIC_RS07305 and FIC_RS06840) or (FIC_RS07305 and FIC_RS06840).
- H2O + Ala-His <-> L-Alanine + L-Histidine in the cytosol. aminopeptidase (EC 3.4.13.18), encoded by FIC_RS06675 or FIC_RS06915 or FIC_RS07765 or (FIC_RS07305 and FIC_RS06840) or (FIC_RS07305 and FIC_RS06840).
- H2O + H+ + met-L-ala-L <-> L-Alanine + L-Methionine in the cytosol. methionyl aminopeptidase, encoded by FIC_RS06675 or FIC_RS06915 or FIC_RS07765 or (FIC_RS07305 and FIC_RS06840) or (FIC_RS07305 and FIC_RS06840).
- H2O + Gly-Met <-> Glycine + L-Methionine in the cytosol. aminopeptidase (EC 3.4.13.18), encoded by FIC_RS06675 or FIC_RS06915 or FIC_RS07765 or (FIC_RS07305 and FIC_RS06840) or (FIC_RS07305 and FIC_RS06840).
- H2O + Gly-Leu <-> Glycine + L-Leucine in the cytosol. Gly-Leu aminopeptidase (EC 3.4.11.2), encoded by FIC_RS06675 or FIC_RS06915 or FIC_RS07765 or (FIC_RS07305 and FIC_RS06840) or (FIC_RS07305 and FIC_RS06840).
- H2O + gly-asn-L <-> Glycine + L-Asparagine in the cytosol. methionyl aminopeptidase, encoded by FIC_RS06675 or FIC_RS06915 or FIC_RS07765 or (FIC_RS07305 and FIC_RS06840) or (FIC_RS07305 and FIC_RS06840).
- NAD + TTP <-> NADP + H+ + dTDP in the cytosol. NAD kinase (dTTP) (EC 2.7.1.23), encoded by FIC_RS12315.
- 24 UDP-N-acetylglucosamine + Palmitoyllipoteichoic acid (n=24), linked, unsubstituted <-> 24 UDP + Palmitoyllipoteichoic acid (n=24), linked, N-acetyl-D-glucosamine in the cytosol. palmitoyl-lipoteichoic acid synthesis (n=24), linked, N-acetylglucosamine substituted (EC 2.7.8.-), encoded by FIC_RS09535 and FIC_RS00915.
- H2O + gly-pro-L -> Glycine + L-Proline in the cytosol. methionyl aminopeptidase, encoded by FIC_RS06675 or FIC_RS06915 or FIC_RS07765 or (FIC_RS07305 and FIC_RS06840) or (FIC_RS07305 and FIC_RS06840).
- O2 + 2 2-Methylbutyryl-CoA <-> 2 H2O + 2 Tiglyl-CoA in the cytosol. (S)-2-methylbutanoyl-CoA:oxygen 2,3-oxidoreductase (EC 1.3.99.2), encoded by FIC_RS04270 or (FIC_RS07825 and FIC_RS04675).
- ATP + CoA + fa4 -> PPi + AMP + fa4coa in the cytosol. FACOAL150(anteiso) (EC 6.2.1.3), encoded by FIC_RS07830 and FIC_RS09185.
- 24 UDP-N-acetylglucosamine + Anteisopentadecanoyllipoteichoic acid (n=24), linked, unsubstituted <-> 24 UDP + Anteisopentadecanoyllipoteichoic acid (n=24), linked, N-acetyl-D-glucosamine in the cytosol. anteisopentadecanoyl-lipoteichoic acid synthesis (n=24), linked, N-acetylglucosamine substituted (EC 2.7.8.-), encoded by FIC_RS09535 and FIC_RS00915.
- ATP + H2CO3 + AIR -> ADP + Phosphate + H+ + 5'-Phosphoribosyl-4-carboxy-5-aminoimidazole in the cytosol. NCAIR synthetase and NCAIR mutase, encoded by FIC_RS08680 and FIC_RS08670.
- NADH + H+ + 14-methyl-trans-pentadec-2-enoyl-ACP -> NAD + 14-methyl-pentadecanoyl-ACP in the cytosol. 14-methyl-trans-pentadec-2-enoyl-ACP:NAD+ oxidoreductase (A-specific) (EC 1.3.1.0), encoded by FIC_RS11815.
- Acetyl-CoA + Carboxybiotin-carboxyl-carrier protein -> Malonyl-CoA + Holo-[carboxylase] in the cytosol. Acetyl-CoA:carbon-dioxide ligase (ADP-forming) (EC 6.4.1.2), encoded by FIC_RS12305 and FIC_RS10610.
- NADH + H+ + 10-methyl-trans-undec-2-enoyl-ACP -> NAD + 10-methyl-undecanoyl-ACP in the cytosol. 10-methyl-trans-undec-2-enoyl-ACP:NAD+ oxidoreductase (A-specific) (EC 1.3.1.0), encoded by FIC_RS11815.
- Malonyl-acyl-carrierprotein- + 10-methyl-undecanoyl-ACP -> CO2 + ACP + 12-methyl-3-oxo-tridecanoyl-ACP in the cytosol. 10-methyl-undecanoyl-ACP:malonyl-[acyl-carrier-protein] C-acyltransferase (decarboxylating) (EC 2.3.1.0), encoded by FIC_RS02480 and FIC_RS11320 and FIC_RS06845.
- NADPH + H+ + 12-methyl-3-oxo-tridecanoyl-ACP <-> NADP + 12-methyl-3-hydroxy-tridecanoyl-ACP in the cytosol. 12-methyl-3-oxo-tridecanoyl-ACP:NADP+ oxidoreductase (EC 1.1.1.0), encoded by FIC_RS04760 and FIC_RS05980 and FIC_RS12680 and FIC_RS11130 and FIC_RS05825 and FIC_RS05380.
- NADH + H+ + 6-methyl-trans-hept-2-enoyl-ACP -> NAD + 6-methyl-heptanoyl-ACP in the cytosol. 6-methyl-trans-hept-2-enoyl-ACP:NAD+ oxidoreductase (A-specific) (EC 1.3.1.0), encoded by FIC_RS11815.
- Malonyl-acyl-carrierprotein- + 6-methyl-heptanoyl-ACP -> CO2 + ACP + 8-methyl-3-oxo-nonanoyl-ACP in the cytosol. 6-methyl-heptanoyl-ACP:malonyl-[acyl-carrier-protein] C-acyltransferase (decarboxylating) (EC 2.3.1.0), encoded by FIC_RS02480 and FIC_RS11320 and FIC_RS06845.
- NADPH + H+ + 8-methyl-3-oxo-nonanoyl-ACP <-> NADP + 8-methyl-3-hydroxy-nonanoyl-ACP in the cytosol. 8-methyl-3-oxo-nonanoyl-ACP:NADP+ oxidoreductase (EC 1.1.1.0), encoded by FIC_RS04760 and FIC_RS05980 and FIC_RS12680 and FIC_RS11130 and FIC_RS05825 and FIC_RS05380.
- H+ + dATP + GMP <-> GDP + dADP in the cytosol. guanylate kinase (GMP:dATP), encoded by FIC_RS01495.
- -> RNA transcription in the cytosol. RNA transcription, encoded by FIC_RS10475 and FIC_RS01355 and FIC_RS09090 and FIC_RS01360 and FIC_RS00355 and FIC_RS11325 and FIC_RS12620 and FIC_RS07040 and FIC_RS11460 and FIC_RS09850.
- O2 + 4 H+ + 4 Cytochrome c2+ <-> 2 H2O + 4 Cytochrome c3+ in the cytosol. Ferrocytochrome-c:oxygen oxidoreductase (EC 1.7.2.1, 1.9.3.1), encoded by FIC_RS00695 or FIC_RS00705 or FIC_RS00705.
- H2O + NAD + Aminoacetaldehyde -> NADH + Glycine + 2 H+ in the cytosol. aldehyde dehydrogenase (aminoacetaldehyde, NAD), encoded by FIC_RS03915 and FIC_RS09070.
- H2O + Ala-Leu -> L-Alanine + L-Leucine in the cytosol. aminopeptidase (EC 3.4.13.18), encoded by FIC_RS06675 or FIC_RS06915 or FIC_RS07765 or (FIC_RS07305 and FIC_RS06840) or (FIC_RS07305 and FIC_RS06840).
- ATP + CoA + fa12 -> PPi + AMP + fa12coa in the cytosol. FACOAL170(anteiso) (EC 6.2.1.3), encoded by FIC_RS07830 and FIC_RS09185.
- -> Protein biosynthesis in the cytosol. Protein biosynthesis, encoded by FIC_RS09930 and FIC_RS02455 and FIC_RS09695 and FIC_RS11050 and FIC_RS07560 and FIC_RS09950 and FIC_RS10005 and FIC_RS12060 and FIC_RS00850 and FIC_RS07795 and FIC_RS09690 and FIC_RS09885 and FIC_RS04315 and FIC_RS09880 and FIC_RS09955 and FIC_RS04215 and FIC_RS07555 and FIC_RS09905 and FIC_RS09965 and FIC_RS12055 and FIC_RS09940 and FIC_RS02615 and FIC_RS01950 and FIC_RS00670 and FIC_RS09860 and FIC_RS01280 and FIC_RS09925 and FIC_RS09845 and FIC_RS09900 and FIC_RS10095 and FIC_RS01345 and FIC_RS10020 and FIC_RS09685 and FIC_RS09855 and FIC_RS00875 and FIC_RS09795 and FIC_RS09975 and FIC_RS04570 and FIC_RS01340 and FIC_RS01185 and FIC_RS09935 and FIC_RS02265 and FIC_RS09890 and FIC_RS04235 and FIC_RS09960 and FIC_RS10705 and FIC_RS09915 and FIC_RS01995 and FIC_RS08310 and FIC_RS09945 and FIC_RS09970 and FIC_RS09920 and FIC_RS07565 and FIC_RS09035 and FIC_RS07470 and FIC_RS10750 and FIC_RS09895 and FIC_RS01350 and FIC_RS10745 and FIC_RS08650 and FIC_RS09910 and FIC_RS04210 and FIC_RS10660 and FIC_RS01920 and FIC_RS10015 and FIC_RS10615 and FIC_RS11240 and FIC_RS09865.
- NADH + H+ + (2E)-Decenoyl-CoA -> NAD + Decanoyl-CoA in the cytosol. acyl-CoA dehydrogenase (decanoyl-CoA), encoded by FIC_RS04270.
- 45 UDPglucuronate + 45 UDP-N-acetyl-D-galactosamine <-> 45 UDP + 45 UMP + teichuronic acid (GlcA + GalNac, 45 repeating unit) in the cytosol. teichuronic acid (n=45), unlinked, GalNAc-GlcA repeated, encoded by FIC_RS01985.
- hexadecanoyl-acp + Malonyl-acyl-carrierprotein- -> CO2 + ACP + 3-Oxooctodecanoyl-ACP in the cytosol. 3-Oxooctodecanoyl-ACP:malonyl-[acyl-carrier-protein] C-acyltransferase (decarboxylating) (EC 2.3.1.0), encoded by FIC_RS02480 and FIC_RS11320 and FIC_RS06845.
- NADPH + H+ + 3-Oxooctodecanoyl-ACP <-> NADP + 3-Hydroxyoctodecanoyl-ACP in the cytosol. 3-Hydroxyoctodecanoyl-ACP:NADP+ oxidoreductase (EC 1.1.1.0), encoded by FIC_RS04760 and FIC_RS05980 and FIC_RS12680 and FIC_RS11130 and FIC_RS05825 and FIC_RS05380.
- 24 UDP-N-acetylglucosamine + Isopentadecanoyllipoteichoic acid (n=24), linked, unsubstituted <-> 24 UDP + Isopentadecanoyllipoteichoic acid (n=24), linked, N-acetyl-D-glucosamine in the cytosol. isopentadecanoyl-lipoteichoic acid synthesis (n=24), linked, N-acetylglucosamine substituted (EC 2.7.8.-), encoded by FIC_RS09535 and FIC_RS00915.
- H2O + 5-Hydroxyisourate -> CO2 + H+ + (R)-Allantoin in the cytosol. rxn04132, no gene assigned.
- 24 UDP-N-acetylglucosamine + Isoheptadecanoyllipoteichoic acid (n=24), linked, unsubstituted <-> 24 UDP + Isoheptadecanoyllipoteichoic acid (n=24), linked, N-acetyl-D-glucosamine in the cytosol. isoheptadecanoyl-lipoteichoic acid synthesis (n=24), linked, N-acetylglucosamine substituted (EC 2.7.8.-), encoded by FIC_RS09535 and FIC_RS00915.
- ATP + CoA + fa1 -> PPi + AMP + fa1coa in the cytosol. FACOAL140(ISO) (EC 6.2.1.3), encoded by FIC_RS07830 and FIC_RS09185.
- H2O + alpha-Methyl-D-glucoside <-> D-Glucose + Methanol in the cytosol. beta-glucosidase (methyl-alpha-D-glucoside) (EC 3.2.1.21), encoded by FIC_RS02310.
- D-Glucose <-> D-Fructose in the cytosol. D-glucose aldose-ketose-isomerase (EC 5.3.1.5), encoded by FIC_RS08625.
- H2O + beta-Methylglucoside <-> D-Glucose + Methanol in the cytosol. beta-glucosidase (EC 3.2.1.21), encoded by FIC_RS02310.
- NADH + H+ + 4-methyl-trans-pent-2-enoyl-ACP -> NAD + 4-methyl-pentanoyl-ACP in the cytosol. 4-methyl-trans-pent-2-enoyl-ACP:NAD+ oxidoreductase (A-specific) (EC 1.3.1.0), encoded by FIC_RS11815.
- Malonyl-acyl-carrierprotein- + 4-methyl-pentanoyl-ACP -> CO2 + ACP + 6-methyl-3-oxo-heptanoyl-ACP in the cytosol. 4-methyl-pentanoyl-ACP:malonyl-[acyl-carrier-protein] C-acyltransferase (decarboxylating) (EC 2.3.1.0), encoded by FIC_RS02480 and FIC_RS11320 and FIC_RS06845.
- NADPH + H+ + 6-methyl-3-oxo-heptanoyl-ACP <-> NADP + 6-methyl-3-hydroxy-heptanoyl-ACP in the cytosol. 6-methyl-3-oxo-heptanoyl-ACP:NADP+ oxidoreductase (EC 1.1.1.0), encoded by FIC_RS04760 and FIC_RS05980 and FIC_RS12680 and FIC_RS11130 and FIC_RS05825 and FIC_RS05380.
- NADH + H+ + 12-methyl-trans-tridec-2-enoyl-ACP -> NAD + 12-methyl-tridecanoyl-ACP in the cytosol. 12-methyl-trans-tridec-2-enoyl-ACP:NAD+ oxidoreductase (A-specific) (EC 1.3.1.0), encoded by FIC_RS11815.
- Malonyl-acyl-carrierprotein- + 12-methyl-tridecanoyl-ACP -> CO2 + ACP + 14-methyl-3-oxo-pentadecanoyl-ACP in the cytosol. 12-methyl-tridecanoyl-ACP:malonyl-[acyl-carrier-protein] C-acyltransferase (decarboxylating) (EC 2.3.1.0), encoded by FIC_RS02480 and FIC_RS11320 and FIC_RS06845.
- NADPH + H+ + 14-methyl-3-oxo-pentadecanoyl-ACP <-> NADP + 14-methyl-3-hydroxy-pentadecanoyl-ACP in the cytosol. 14-methyl-3-oxo-pentadecanoyl-ACP:NADP+ oxidoreductase (EC 1.1.1.0), encoded by FIC_RS04760 and FIC_RS05980 and FIC_RS12680 and FIC_RS11130 and FIC_RS05825 and FIC_RS05380.
- H2O + Glycerone-phosphate -> Phosphate + Glycerone in the cytosol. Glycerone phosphate phosphohydrolase (alkaline optimum) (EC 3.1.3.1, 3.1.3.2), encoded by FIC_RS10330.
- ATP + CoA + fa11 -> PPi + AMP + fa11coa in the cytosol. FACOAL170(ISO) (EC 6.2.1.3), encoded by FIC_RS07830 and FIC_RS09185.
- D-glucose-6-phosphate <-> D-fructose-6-phosphate in the cytosol. D-glucose-6-phosphate aldose-ketose-isomerase (EC 5.3.1.9), encoded by FIC_RS00620.
- 24 UDP-N-acetylglucosamine + Stearoyllipoteichoic acid (n=24), linked, unsubstituted <-> 24 UDP + Stearoyllipoteichoic acid (n=24), linked, N-acetyl-D-glucosamine in the cytosol. stearoyl-lipoteichoic acid synthesis (n=24), linked, N-acetylglucosamine substituted (EC 2.7.8.-), encoded by FIC_RS09535 and FIC_RS00915.
- ATP + CoA + fa3 -> PPi + AMP + fa3coa in the cytosol. FACOAL150(ISO) (EC 6.2.1.3), encoded by FIC_RS07830 and FIC_RS09185.
- NAD + Dihydrolipoamide <-> NADH + H+ + Lipoamide in the cytosol. Dihydrolipoamide:NAD+ oxidoreductase (EC 1.8.1.4), encoded by FIC_RS05210 or FIC_RS05210 or FIC_RS07920.
- 24 UDP-N-acetylglucosamine + Isohexadecanoyllipoteichoic acid (n=24), linked, unsubstituted <-> 24 UDP + Isohexadecanoyllipoteichoic acid (n=24), linked, N-acetyl-D-glucosamine in the cytosol. isohexadecanoyl-lipoteichoic acid synthesis (n=24), linked, N-acetylglucosamine substituted (EC 2.7.8.-), encoded by FIC_RS09535 and FIC_RS00915.
- NADH + H+ + 8-methyl-trans-non-2-enoyl-ACP -> NAD + 8-methyl-nonanoyl-ACP in the cytosol. 8-methyl-trans-non-2-enoyl-ACP:NAD+ oxidoreductase (A-specific) (EC 1.3.1.0), encoded by FIC_RS11815.
- Malonyl-acyl-carrierprotein- + 8-methyl-nonanoyl-ACP -> CO2 + ACP + 10-methyl-3-oxo-undecanoyl-ACP in the cytosol. 8-methyl-nonanoyl-ACP:malonyl-[acyl-carrier-protein] C-acyltransferase (decarboxylating) (EC 2.3.1.0), encoded by FIC_RS02480 and FIC_RS11320 and FIC_RS06845.
- NADPH + H+ + 10-methyl-3-oxo-undecanoyl-ACP <-> NADP + 10-methyl-3-hydroxy-undecanoyl-ACP in the cytosol. 10-methyl-3-oxo-undecanoyl-ACP:NADP+ oxidoreductase (EC 1.1.1.0), encoded by FIC_RS04760 and FIC_RS05980 and FIC_RS12680 and FIC_RS11130 and FIC_RS05825 and FIC_RS05380.
- Phosphate + Glycogen <-> Glucose-1-phosphate + glycogen(n-1) in the cytosol. 1,4-alpha-glucan-branching enzyme, encoded by FIC_RS08070.
- NADH + H+ + (2E)-Dodecenoyl-CoA -> NAD + Lauroyl-CoA in the cytosol. acyl-CoA dehydrogenase (dodecanoyl-CoA), encoded by FIC_RS04270.
- H2O + 5-Hydroxyisourate -> CO2 + H+ + Allantoin in the cytosol. rxn04133, no gene assigned.
- NADH + H+ + Nitrous oxide -> H2O + NAD + N2 in the cytosol. Nitrogen:(NAD) oxidoreductase (N2O-forming) (EC 1.7.99.6), encoded by FIC_RS10420.
- H2O + NG,NG-Dimethyl-L-arginine -> Citrulline + (CH3)2NH in the cytosol. Nomega,Nomega'-dimethyl-L-arginine dimethylamidohydrolase (EC 3.5.3.18), encoded by FIC_RS11085.
- 24 UDP-N-acetylglucosamine + Myristoyllipoteichoic acid (n=24), linked, unsubstituted <-> 24 UDP + Myristoyllipoteichoic acid (n=24), linked, N-acetyl-D-glucosamine in the cytosol. myristoyl-lipoteichoic acid synthesis (n=24), linked, N-acetylglucosamine substituted (EC 2.7.8.-), encoded by FIC_RS09535 and FIC_RS00915.
- NADP + Protein dithiol <-> NADPH + H+ + Protein disulfide in the cytosol. protein-dithiol:NADP+ oxidoreductase (EC 1.8.1.8), encoded by FIC_RS01945.
- NADH + H+ + trans-Octodec-2-enoyl-ACP -> NAD + Octodecanoyl-ACP in the cytosol. trans-Octodec-2-enoyl-ACP:NAD+ oxidoreductase (A-specific) (EC 1.3.1.0), encoded by FIC_RS11815.
- 24 UDP-N-acetylglucosamine + Isotetradecanoyllipoteichoic acid (n=24), linked, unsubstituted <-> 24 UDP + Isotetradecanoyllipoteichoic acid (n=24), linked, N-acetyl-D-glucosamine in the cytosol. isotetradecanoyl-lipoteichoic acid synthesis (n=24), linked, N-acetylglucosamine substituted (EC 2.7.8.-), encoded by FIC_RS09535 and FIC_RS00915.
- Palmitoyl-CoA + 1-hexadecanoyl-sn-glycerol 3-phosphate -> CoA + 1,2-dihexadecanoyl-sn-glycerol 3-phosphate in the cytosol. palmitoyl-1-acylglycerol-3-phosphate O-acyltransferase (EC 2.3.1.51), encoded by FIC_RS10495.
- O2 + 2-Octaprenyl-6-methoxyphenol -> H2O + 2-Octaprenyl-6-methoxy-1,4-benzoquinone in the cytosol. 2-octaprenyl-6-methoxyphenol hydroxylase, no gene assigned.
- NAD + 4-Hydroxy-benzylalcohol -> NADH + H+ + p-Hydroxybenzaldehyde in the cytosol. 4-hydroxy-benzyl-alcohol dehydrogenase, no gene assigned.
- Butyryl-CoA -> Isobutyryl-CoA in the cytosol. 2-Methylpropanoyl-CoA CoA-carbonylmutase (EC 5.4.99.13), no gene assigned.
- O2 + 2 Isobutyryl-CoA -> 2 H2O + 2 Methacrylyl-CoA in the cytosol. 2-Methylpropanoyl-CoA:oxygen 2,3-oxidoreductase (EC 1.3.99.2), encoded by FIC_RS07825 and FIC_RS04675.
- 2 Phosphatidylglycerol dioctadecanoyl -> Glycerol + Stearoylcardiolipin (B. subtilis) in the cytosol. stearoyl-cardiolipin synthase, no gene assigned.
- Isopentenyldiphosphate + all-trans-Heptaprenyl diphosphate -> PPi + H+ + Farnesylfarnesylgeraniol in the cytosol. rxn12008 (EC 2.5.1.-), no gene assigned.
- H2O + trdox + Peptide-L-methionine <-> trdrd + Peptide-L-methionine (R)-S-oxide in the cytosol. peptide-methionine:thioredoxin-disulfide S-oxidoreductase (EC 1.8.4.12), encoded by FIC_RS00230.
- H2O2 + trdrd -> 2 H2O + trdox in the cytosol. hydrogen peroxide reductase (thioredoxin) (EC 1.11.1.-), encoded by FIC_RS00445 and FIC_RS03290 and FIC_RS03800 and FIC_RS01405.